Organism: Humulus lupulus
Source: HopCyc enzyme list, placed on PMN pathways by enzyme name (computationally predicted pathway/genome database)

Steps:
1. spermine + dioxygen + H2O => spermidine + 3-aminopropanal + hydrogen peroxide (EC 1.5.3.17, 1.5.3.16)
   enzyme: spermine oxidase, encoded by 003840F.G3, 004031F.G11, 000694F.G17, 005441F.G16, 003935F.G13, 004332F.G12, 002878F.G21, 000099F.G3, 003849F.G8, 002772F.G3, 000097F.G90
2. spermidine + dioxygen + H2O => putrescine + 3-aminopropanal + hydrogen peroxide (EC 1.5.3.17)
   enzyme: spermidine oxidase, encoded by 003840F.G3, 004031F.G11, 000694F.G17, 005441F.G16, 003935F.G13, 004332F.G12, 002878F.G21, 000099F.G3, 003849F.G8, 002772F.G3, 000097F.G90

Genes (11): 003840F.G3, 004031F.G11, 000694F.G17, 005441F.G16, 003935F.G13, 004332F.G12, 002878F.G21, 000099F.G3, 003849F.G8, 002772F.G3, 000097F.G90

The pathway described above is: spermine and spermidine degradation III

Identifier: PWY-6441
Synonyms: polyamine degradation III
Pathway class: Spermine and Spermidine Degradation
Evidence in the reference record: computational

Summary (from the reference record of this pathway):
General Background Polyamines are widespread in both prokaryotes and eukaryotes, with spermine, spermidine, and putrescine being the most abundant ones. Polyamines play important roles in cell growth and differentiation, in responses to abiotic stress such as potassium deficiency, osmotic shock, drought and salt stress, and in plant-pathogen interactions. In plants, polyamines can be degraded via two routes, the so-called terminal catabolic pathway and the back-conversion pathway. In both cases, H2O2 was produced as a by-product. In the terminal catabolic pathway, plant apoplastic polyamine oxidases (PAOs) oxidize spermine and spermidine to 1,3-diaminopropane, H2O2 and the corresponding aminoaldehydes. These compounds cannot be converted directly to other polyamines. Therefore, this route is referred to as the terminal catabolic pathway [PMID 16406305]. In the back-conversion pathway, polyamines are interconverted. The peroxisome-localized PAOs oxidize spermine to spermidine, and consequently oxidize spermidine to putrescine [PMID 18583528]. Putrescine can be further degraded by putrescine oxidase (see putrescine degradation IV). About This Pathway In the back-conversion pathway, unlike in mammals where acetyl-derivatives of spermine and spemidine are the best substrates of PAOs, the plant PAOs characterized so far act much better on spermine and/or spermidine than their acetyl-derivatives [PMID 18583528, 18703589, 16778015].
